Carbohydrate-active enzymes of one genome, by CAZy family (locus or protein name [GenBank protein]).
Glycoside Hydrolases (GH) in 79 proteins; GlycosylTransferases (GT) in 40 proteins; Polysaccharide Lyases (PL) in 3 proteins; Carbohydrate Esterases (CE) in 7 proteins; Carbohydrate-Binding Modules (CBM) in 15 proteins

GH2 (3): ATY49_08390 [AOS31163.1]; ATY49_08145 (fragment) [AOS31121.1]; ATY49_19230 [AOS32956.1]
GH3 (6): ATY49_20230 [AOS33116.1]; ATY49_11415 [AOS33718.1]; ATY49_08000 [AOS31094.1]; ATY49_08395 [AOS31164.1]; ATY49_21665 [AOS33902.1]; ATY49_11390 [AOS33716.1]
GH5 (3): ATY49_01225 [AOS29988.1]; ATY49_01220 [AOS29987.1]; ATY49_01215 [AOS29986.1]
GH5+CBM2 (1): ATY49_19630 [AOS33863.1]
GH5+CBM63 (1): ATY49_19730 [AOS33036.1]
GH6 (1): ATY49_19725 [AOS33035.1]
GH10 (3): ATY49_21695 [AOS33359.1]; ATY49_21705 (fragment) [AOS33361.1]; ATY49_21700 (fragment) [AOS33360.1]
GH12 (1): ATY49_05150 [AOS33609.1]
GH13 (4): ATY49_00830 [AOS29921.1]; ATY49_05235 [AOS30639.1]; ATY49_00315 [AOS29833.1]; ATY49_00835 [AOS29922.1]
GH15 (2): ATY49_02150 [AOS30131.1]; ATY49_09160 [AOS31293.1]
GH16 (1): ATY49_10495 (fragment) [AOS31508.1]
GH18 (1): ATY49_08380 [AOS31161.1]
GH19 (1): ATY49_17105 [AOS32613.1]
GH20 (1): ATY49_08385 [AOS31162.1]
GH23 (2): ATY49_13375 [AOS31999.1]; ATY49_03865 [AOS33590.1]
GH23+CBM50 (2): ATY49_04875 [AOS30585.1]; ATY49_16010 [AOS32431.1]
GH28 (1): ATY49_13055 [AOS33742.1]
GH29 (1): ATY49_08375 [AOS31160.1]
GH29+CBMnc+CBM32 (1): ATY49_08155 [AOS31123.1]
GH30 (1): ATY49_17790 [AOS32721.1]
GH31 (1): ATY49_14180 [AOS32132.1]
GH33 (1): ATY49_08495 [AOS31180.1]
GH35 (4): ATY49_15320 (fragment) [AOS32318.1]; ATY49_15335 (fragment) [AOS32321.1]; ATY49_15325 (fragment) [AOS32319.1]; ATY49_08460 [AOS31177.1]
GH37 (1): ATY49_19690 (TreA) [AOS33029.1]
GH43 (3): ATY49_15285 [AOS32311.1]; ATY49_22245 [AOS33450.1]; ATY49_21725 [AOS33365.1]
GH43+CBM91 (1): ATY49_21660 [AOS33901.1]
GH51 (1): ATY49_10485 [AOS31506.1]
GH53 (1): ATY49_20815 (fragment) [AOS33218.1]
GH67 (1): ATY49_21645 [AOS33351.1]
GH73 (1): ATY49_12455 (FlgJ) [AOS31838.1]
GH77 (1): ATY49_00320 [AOS29834.1]
GH84 (1): ATY49_00900 [AOS29932.1]
GH92 (1): ATY49_08455 [AOS31176.1]
GH94 (1): ATY49_01510 [AOS33544.1]
GH95 (2): ATY49_14175 (fragment) [AOS32131.1]; ATY49_14170 (fragment) [AOS32130.1]
GH98+CBM35 (1): ATY49_18550 [AOS32848.1]
GH103 (2): ATY49_19385 [AOS32982.1]; ATY49_01255 [AOS29994.1]
GH104 (2): ATY49_14300 (fragment) [AOS32150.1]; ATY49_14305 (fragment) [AOS32151.1]
GH115 (1): ATY49_01515 [AOS30034.1]
GH121 (1): ATY49_15290 [AOS32312.1]
GH125 (1): ATY49_08450 [AOS31175.1]
GH144 (1): ATY49_06565 [AOS30854.1]
GH146 (1): ATY49_15250 [AOS32306.1]
GH158 (1): ATY49_18680 [AOS33846.1]
GH186 (1): ATY49_01035 [AOS29955.1]
GHnc (3): ATY49_00400 [AOS29847.1]; ATY49_04170 [AOS30479.1]; ATY49_19380 [AOS32981.1]
GT1 (1): ATY49_07305 (fragment) [AOS30979.1]
GT2 (9): ATY49_03105 [AOS30293.1]; ATY49_02120 [AOS30128.1]; ATY49_19185 [AOS32948.1]; ATY49_02330 [AOS30164.1]; ATY49_02775 [AOS30237.1]; ATY49_08255 [AOS31139.1]; ATY49_04065 [AOS30459.1]; ATY49_19605 [AOS33015.1]; ATY49_14600 [AOS32200.1]
GT2+GT2 (1): ATY49_12560 [AOS31859.1]
GT2+GTnc (1): ATY49_08615 [AOS31203.1]
GT4 (6): ATY49_15555 [AOS32355.1]; ATY49_03680 (fragment) [AOS30391.1]; ATY49_14570 [AOS32196.1]; ATY49_18035 [AOS32761.1]; ATY49_04345 [AOS30507.1]; ATY49_14565 [AOS32195.1]
GT5 (1): ATY49_00335 [AOS29837.1]
GT9 (1): ATY49_04975 [AOS30601.1]
GT19 (1): ATY49_07545 [AOS33658.1]
GT20 (1): ATY49_09165 [AOS31294.1]
GT25 (1): ATY49_20030 [AOS33085.1]
GT26 (1): ATY49_15530 [AOS32350.1]
GT28 (1): ATY49_18750 [AOS32881.1]
GT30 (1): ATY49_04360 [AOS30510.1]
GT32 (1): ATY49_12025 [AOS31767.1]
GT41 (1): ATY49_17745 [AOS32713.1]
GT51 (3): ATY49_08610 [AOS31202.1]; ATY49_05530 [AOS30688.1]; ATY49_08260 [AOS31140.1]
GT70 (1): ATY49_15540 [AOS32352.1]
GT94 (1): ATY49_15550 [AOS32354.1]
GT119 (2): ATY49_18755 [AOS32882.1]; ATY49_19420 [AOS32984.1]
GT121 (2): ATY49_02770 [AOS30236.1]; ATY49_04350 [AOS30508.1]
GTnc (2): ATY49_18985 [AOS32920.1]; ATY49_04040 [AOS30454.1]
PL1 (1): ATY49_03870 [AOS30424.1]
PL4 (1): ATY49_05155 [AOS30628.1]
PL9 (1): ATY49_06070 (fragment) [AOS30775.1]
CE4 (1): ATY49_21365 [AOS33304.1]
CE4+GH153 (1): ATY49_19180 [AOS32947.1]
CE8 (1): ATY49_13035 [AOS31942.1]
CE9 (1): ATY49_19195 [AOS32950.1]
CE11 (1): ATY49_18720 [AOS32875.1]
CE12 (1): ATY49_01140 (fragment) [AOS29973.1]
CE20 (1): ATY49_21650 [AOS33352.1]
CBM48+GH13 (5): ATY49_16345 [AOS32486.1]; ATY49_00825 [AOS29920.1]; ATY49_00330 [AOS29836.1]; ATY49_00325 [AOS29835.1]; ATY49_00305 [AOS29831.1]
CBM50 (2): ATY49_14410 [AOS33770.1]; ATY49_02745 [AOS30231.1]

Name of this entry: Xanthomonas oryzae pv. oryzae PXO602.